Organism: Chloroceryle aenea. Proteins placed by automatic annotation (unreviewed entries).

Other members. Genes: Uba3 (CHLAEN_R07154, A0A7K9TYK9), Nae1 (CHLAEN_R07052, A0A7K9UDC3)

Pathway: protein neddylation (protein modification) in Chloroceryle aenea.
